Organism: Chinchilla lanigera
Source: Rat Genome Database Pathway Ontology annotations
Evidence codes: ISO sequence orthology

Genes annotated directly: ISO from SMPDB (8):
- Cth (cystathionine gamma-lyase)
- Ctns (cystinosin, lysosomal cystine transporter)
- Got1 (glutamic-oxaloacetic transaminase 1)
- Gclm (glutamate-cysteine ligase modifier subunit)
- Cars1 (cysteinyl-tRNA synthetase 1)
- Mpst (mercaptopyruvate sulfurtransferase)
- Gclc (glutamate-cysteine ligase catalytic subunit)
- Cdo1 (cysteine dioxygenase type 1)

Pathway: cysteine metabolic pathway
Those metabolic reactions involved in the synthesis, utilization and/or degradation of cysteine, a non-essential amino acid that could be essential in certain cases. Its side chain contains a sulfhydryl group that is readily oxidized to form the cystine dimer covalently linked by a disulfide bond.
Identifier: PW:0000049
Parent terms: is a hydrophilic amino acid metabolic pathway
